One subsystem of fwgem Scytosiphon promiscuus MALE, a genome-scale metabolic model of Scytosiphon promiscuus: 5 reactions and 21 genes.

reaction | equation | compartment | EC | gene rule | PMID
(S)-Malate hydro-lyase | (S)-malate ⇌ fumarate + H2O | cytosol | - | (S_promiscuus_M_contig38_11667_1) or (S_promiscuus_M_contig25_7279_1) or (S_promiscuus_M_contig49_14146_1) or (S_promiscuus_M_contig3_9475_1) or (S_promiscuus_M_contig25_7280_1) or (S_promiscuus_M_contig107_1333_1) or (S_promiscuus_M_contig25_7277_1) or (S_promiscuus_M_contig107_1329_1) or (S_promiscuus_M_contig25_7276_1) | -
FRD | a menaquinol + fumarate ⇌ a menaquinone + succinate | cytosol | - | (S_promiscuus_M_contig60_16627_1) or (S_promiscuus_M_contig26_7677_1) or (S_promiscuus_M_contig19_4366_1) or (S_promiscuus_M_contig20_5968_1) | -
Succinate:CoA ligase (ADP-forming) | succinate + CoA + ATP ⇌ succinyl-CoA + ADP + phosphate | cytosol | - | (S_promiscuus_M_contig48_14131_1) or (S_promiscuus_M_contig50_15099_1) | -
(S)-malate:NAD+ oxidoreductase | (S)-malate + NAD+ ⇌ oxaloacetate + NADH + H+ | cytosol | - | (S_promiscuus_M_contig7_17443_1) or (S_promiscuus_M_contig7_17309_1) or (S_promiscuus_M_contig9_19115_1) or (S_promiscuus_M_contig17_3836_1) or (S_promiscuus_M_contig9_18647_1) | -
Pyruvate:carbon-dioxide ligase (ADP-forming) | pyruvate + hydrogencarbonate + ATP → H+ + oxaloacetate + ADP + phosphate | cytosol | - | S_promiscuus_M_contig31_9965_1 | -

Genes: S_promiscuus_M_contig38_11667_1, S_promiscuus_M_contig25_7279_1, S_promiscuus_M_contig49_14146_1, S_promiscuus_M_contig3_9475_1, S_promiscuus_M_contig25_7280_1, S_promiscuus_M_contig107_1333_1, S_promiscuus_M_contig25_7277_1, S_promiscuus_M_contig107_1329_1, S_promiscuus_M_contig25_7276_1, S_promiscuus_M_contig7_17443_1, S_promiscuus_M_contig7_17309_1, S_promiscuus_M_contig9_19115_1, S_promiscuus_M_contig17_3836_1, S_promiscuus_M_contig9_18647_1, S_promiscuus_M_contig31_9965_1, S_promiscuus_M_contig60_16627_1, S_promiscuus_M_contig26_7677_1, S_promiscuus_M_contig19_4366_1, S_promiscuus_M_contig20_5968_1, S_promiscuus_M_contig48_14131_1, S_promiscuus_M_contig50_15099_1

Subsystem: incomplete reductive TCA cycle